L-valine biosynthesis in Nonomuraea maritima

Class: Amino-acid biosynthesis. Proteins placed by automatic annotation (unreviewed entries).

Sub-pathway: L-valine from pyruvate
Step 1 of 4: acetolactate synthase (EC 2.2.1.6). Genes: SAMN05421874_102573 (A0A1G8VJ59), SAMN05421874_102574 (A0A1G8VJN5)
  2 pyruvate + H(+) = (2S)-2-acetolactate + CO2 [RHEA:25249]
Step 2 of 4: ketol-acid reductoisomerase (NADP(+)) (EC 1.1.1.86); ketol-acid reductoisomerase [NAD(P)(+)] (EC 1.1.1.383). Genes: ilvC (SAMN05421874_102572, A0A1G8VGU2)
  (2R)-2,3-dihydroxy-3-methylbutanoate + NADP(+) = (2S)-2-acetolactate + NADPH + H(+) [RHEA:22068]
  (2R,3R)-2,3-dihydroxy-3-methylpentanoate + NADP(+) = (S)-2-ethyl-2-hydroxy-3-oxobutanoate + NADPH + H(+) [RHEA:13493]
Step 3 of 4: dihydroxy-acid dehydratase (EC 4.2.1.9). Genes: ilvD (SAMN05421874_13950, A0A1G9QMI7)
  (2R)-2,3-dihydroxy-3-methylbutanoate = 3-methyl-2-oxobutanoate + H2O [RHEA:24809]
  (2R,3R)-2,3-dihydroxy-3-methylpentanoate = (S)-3-methyl-2-oxopentanoate + H2O [RHEA:27694]
Step 3 of 4: dihydroxy-acid dehydratase (EC 4.2.1.9). Genes: ilvD (SAMN05421874_102282, A0A1G8UUV4)
  (2R,3R)-2,3-dihydroxy-3-methylpentanoate = (S)-3-methyl-2-oxopentanoate + H2O [RHEA:27694]
  (2R)-2,3-dihydroxy-3-methylbutanoate = 3-methyl-2-oxobutanoate + H2O [RHEA:24809]
Step 4 of 4: branched-chain-amino-acid transaminase (EC 2.6.1.42). Genes: SAMN05421874_102554 (A0A1G8VG42)
  L-isoleucine + 2-oxoglutarate = (S)-3-methyl-2-oxopentanoate + L-glutamate [RHEA:24801]
  L-valine + 2-oxoglutarate = 3-methyl-2-oxobutanoate + L-glutamate [RHEA:24813]
  L-leucine + 2-oxoglutarate = 4-methyl-2-oxopentanoate + L-glutamate [RHEA:18321]
